A KEGG organism pathway
Organism: Rickettsia felis (Prokaryotes > Bacteria > Alphaproteobacteria > Rickettsia)
Projected from a reference pathway through KEGG orthologs, so not all of it need apply to this organism.

## Interactions and regulation (reference wiring, genes placed by orthology)
  Key: -> activation, -| inhibition, => induced expression, =| repressed expression, --- binding, -+- dissociation, ..> indirect effect, -/- lost interaction, ... state change.
  Potassium cation is linked to envZ (relation type not given)
  envZ -> ompR (phosphorylation)
  Nitrogen is linked to ntrY (relation type not given)
  ntrY -> ntrX (phosphorylation)
  barA -> RF_1050 [pleD] (phosphorylation)
  RF_1050 [pleD] is linked to 3',5'-Cyclic diGMP (relation type not given)

## Genes
  envZ (RF_0657): Osmolarity sensor protein EnvZ [K07638; EC 2.7.13.3]
  ompR (RF_0658): PetR protein [K07659]
  htrA (RF_1166): Periplasmic serine protease [K04771; EC 3.4.21.107]
  mfp (RF_0642): Membrane-fusion protein component of the RND family transporter [K07799]
  coxW (RF_1024): Cytochrome c oxidase assembly protein [K02259; EC 1.17.99.9]
  dnaA (RF_0364): Chromosomal replication initiator protein DnaA [K02313]
  RF_0996: D-alanyl-D-alanine dipeptidase [K08641; EC 3.4.13.22]
  ampC (RF_1367): Beta-lactamase AmpC (Class C) [K01467; EC 3.5.2.6]
  RF_0707: unknown [K27078]
  RF_0703: unknown [K27078]
  RF_0704: unknown [K07346]
  RF_0705: P pilus assembly protein FimD [K07347]
  RF_0706: P pilus assembly protein FimD [K07347]
  glnA (RF_0728): Glutamine synthetase [K01915; EC 6.3.1.2]
  ntrY (RF_0427): Nitrogen regulation protein NtrY [K13598; EC 2.7.13.3]
  ntrX (RF_0895): Nitrogen assimilation regulatory protein NtrX [K13599]
  paaJ (RF_0163): Acetyl-CoA acetyltransferase [K00626; EC 2.3.1.9]
  barA (RF_0990): Histidine kinase sensor protein [K07716; EC 2.7.13.3]
  RF_1050: Regulatory components of sensory transduction system [K02488; EC 2.7.7.65]
  czcR (RF_0056): Transcriptional activator protein CzcR [K13584]
  petA (RF_1010): Ubiquinol-cytochrome c reductase, iron-sulfur subunit [K00411; EC 7.1.1.8]
  petB (RF_1009): Cytochrome b [K00412]
  fbcH (RF_1007): Cytochrome c1, heme protein precursor [K00413]
  cycM (RF_1030): Cytochrome c [K08738]
  cydA (RF_0333): Cytochrome d ubiquinol oxidase subunit I [K00425; EC 7.1.1.7]
  cydB (RF_0336): Cytochrome d ubiquinol oxidase subunit II [K00426; EC 7.1.1.7]
  tolC (RF_0985): Type I secretion outer membrane protein, TolC family [K12340]
  rffE (RF_0540): UDP-N-acetylglucosamine 2-epimerase [K01791; EC 5.1.3.14]

This pathway is Two-component system - Rickettsia felis.
KEGG pathway rfe02020
Class: Environmental Information Processing > Signal transduction

Two-component signal transduction systems enable bacteria to sense, respond, and adapt to changes in their environment or in their intracellular state. Each two-component system consists of a sensor protein-histidine kinase (HK) and a response regulator (RR). In the prototypical two-component pathway, the sensor HK phosphorylates its own conserved His residue in response to a signal(s) in the environment. Subsequently, the phosphoryl group of HK is transferred onto a specific Asp residue on the RR. The activated RR can then effect changes in cellular physiology, often by regulating gene expression. Two-component pathways thus often enable cells to sense and respond to stimuli by inducing changes in transcription.
